L-proline degradation into L-glutamate in Neurospora tetrasperma FGSC 2508

Class: Amino-acid degradation. Proteins placed by automatic annotation (unreviewed entries).

Sub-pathway: L-glutamate from L-proline
Step 2 of 2: L-glutamate gamma-semialdehyde dehydrogenase (EC 1.2.1.88). Genes: NEUTE1DRAFT_72703 (F8N4W3)
  L-glutamate 5-semialdehyde + NAD(+) + H2O = L-glutamate + NADH + 2 H(+) [RHEA:30235]
